Proline degradation in Roseiflexus RS-1

Genome GCF_000016665.1 (Chloroflexota); 1 of 2 orthologous groups present.

- AdhE, Succinate-semialdehyde dehydrogenase (COG1012; EC 1.2.1.16): ROSERS_RS01370 (WP_011955058.1, 512 aa), ROSERS_RS04300 (WP_011955597.1, 503 aa), ROSERS_RS08005 (WP_011956289.1, 516 aa), ROSERS_RS13295 (WP_011957297.1, 484 aa), ROSERS_RS15805 (WP_011957780.1, 575 aa), ROSERS_RS16485 (WP_011957909.1, 515 aa), ROSERS_RS18000 (WP_011958190.1, 477 aa), ROSERS_RS21625 (WP_011958873.1, 487 aa)
Not found in this genome: PutA (COG0506)
